# Pyruvate metabolism - Haliscomenobacter hydrossis
KEGG pathway hhy00620
Organism: Haliscomenobacter hydrossis (Prokaryotes > Bacteria > Bacteroidota > Haliscomenobacter)
The steps and any description are KEGG's general ones. This genome's genes are matched to them by orthology.
Class: Metabolism > Carbohydrate metabolism

## Pyruvate oxidation, pyruvate => acetyl-CoA (module M00307, complete in this genome)
(1) Pyruvate + Thiamin diphosphate => 2-(alpha-Hydroxyethyl)thiamine diphosphate. Pyruvate + Thiamin diphosphate <=> 2-(alpha-Hydroxyethyl)thiamine diphosphate + CO2 (R00014, EC 1.2.4.1). Catalysed by pyruvate dehydrogenase E1 component subunit alpha: Halhy_5564; pyruvate dehydrogenase E1 component subunit beta: Halhy_0067.
(2) 2-(alpha-Hydroxyethyl)thiamine diphosphate + Enzyme N6-(lipoyl)lysine <=> [Dihydrolipoyllysine-residue acetyltransferase] S-acetyldihydrolipoyllysine + Thiamin diphosphate (R03270, EC 1.2.4.1). Catalysed by pyruvate dehydrogenase E1 component subunit alpha: Halhy_5564; pyruvate dehydrogenase E1 component subunit beta: Halhy_0067.
(3) [Dihydrolipoyllysine-residue acetyltransferase] S-acetyldihydrolipoyllysine <=> Acetyl-CoA + Enzyme N6-(dihydrolipoyl)lysine. Acetyl-CoA + Enzyme N6-(dihydrolipoyl)lysine <=> CoA + [Dihydrolipoyllysine-residue acetyltransferase] S-acetyldihydrolipoyllysine (R02569, EC 2.3.1.12). Catalysed by pyruvate dehydrogenase E2 component (dihydrolipoyllysine-residue acetyltransferase): Halhy_4264.
Alternative to steps 1-3: Pyruvate => Acetyl-CoA. Pyruvate + CoA + NAD+ <=> Acetyl-CoA + CO2 + NADH + H+ (R00209, EC 1.2.1.104). Catalysed by pyruvate dehydrogenase E1 component subunit alpha: Halhy_5564; pyruvate dehydrogenase E1 component subunit beta: Halhy_0067; dihydrolipoyl dehydrogenase: Halhy_5879, Halhy_3353; pyruvate dehydrogenase E2 component (dihydrolipoyllysine-residue acetyltransferase): Halhy_4264. Alternatively: 2 Reduced ferredoxin + Acetyl-CoA + CO2 + 2 H+ <=> 2 Oxidized ferredoxin + Pyruvate + CoA (R01196, EC 1.2.7.1, 1.2.7.11). Catalysed by 2-oxoglutarate/2-oxoacid ferredoxin oxidoreductase subunit alpha: Halhy_3671; 2-oxoglutarate/2-oxoacid ferredoxin oxidoreductase subunit beta: Halhy_3672; pyruvate-ferredoxin/flavodoxin oxidoreductase: Halhy_6513. Alternatively: Pyruvate + CoA + Oxidized flavodoxin <=> Acetyl-CoA + CO2 + Reduced flavodoxin (R10866, EC 1.2.8.1). Catalysed by pyruvate-ferredoxin/flavodoxin oxidoreductase: Halhy_6513.
(4) Enzyme N6-(dihydrolipoyl)lysine <=> Enzyme N6-(lipoyl)lysine. Enzyme N6-(dihydrolipoyl)lysine + NAD+ <=> Enzyme N6-(lipoyl)lysine + NADH + H+ (R07618, EC 1.8.1.4). Catalysed by dihydrolipoyl dehydrogenase: Halhy_5879, Halhy_3353.

## CAM (Crassulacean acid metabolism), light (module M00169, complete in this genome)
(1) (S)-Malate <=> Pyruvate + CO2. (S)-Malate + NADP+ <=> Pyruvate + CO2 + NADPH + H+ (R00216, EC 1.1.1.40). Catalysed by malate dehydrogenase (oxaloacetate-decarboxylating)(NADP+): Halhy_0444.
(2) Pyruvate <=> Phosphoenolpyruvate. ATP + Pyruvate + Orthophosphate <=> AMP + Phosphoenolpyruvate + Diphosphate (R00206, EC 2.7.9.1). Catalysed by pyruvate, orthophosphate dikinase: Halhy_5331.

## Further reactions
Oxaloacetate <=> (S)-Malate. (S)-Malate + NAD+ <=> Oxaloacetate + NADH + H+ (R00342, EC 1.1.1.37). Catalysed by malate dehydrogenase: Halhy_0859.
Phosphoenolpyruvate => Pyruvate. ATP + Pyruvate <=> ADP + Phosphoenolpyruvate (R00200, EC 2.7.1.40). Catalysed by pyruvate kinase: Halhy_5818, Halhy_3007.
Acetate <=> Acetyl adenylate. ATP + Acetate <=> Diphosphate + Acetyl adenylate (R00316, EC 6.2.1.1). Catalysed by acetyl-CoA synthetase: Halhy_6035.
Acetyl adenylate <=> Acetyl-CoA. Acetyl adenylate + CoA <=> AMP + Acetyl-CoA (R00236, EC 6.2.1.1). Catalysed by acetyl-CoA synthetase: Halhy_6035.
Acetyl-CoA => Acetoacetyl-CoA. 2 Acetyl-CoA <=> CoA + Acetoacetyl-CoA (R00238, EC 2.3.1.9). Catalysed by acetyl-CoA C-acetyltransferase: Halhy_1361, Halhy_0418.
Pyruvate => Oxaloacetate. ATP + Pyruvate + HCO3- <=> ADP + Orthophosphate + Oxaloacetate (R00344, EC 6.4.1.1). Catalysed by pyruvate carboxylase: Halhy_1567.
Acetyl-CoA => Malonyl-CoA. ATP + Acetyl-CoA + HCO3- <=> ADP + Orthophosphate + Malonyl-CoA (R00742, EC 6.4.1.2). Catalysed by acetyl-CoA carboxylase, biotin carboxylase subunit: Halhy_2515; acetyl-CoA carboxylase carboxyl transferase subunit alpha: Halhy_3770; acetyl-CoA carboxylase carboxyl transferase subunit beta: Halhy_5629; acetyl-CoA carboxylase biotin carboxyl carrier protein: Halhy_2516.
Acetyl-CoA => alpha-Isopropylmalate. alpha-Isopropylmalate + CoA <=> Acetyl-CoA + 3-Methyl-2-oxobutanoic acid + H2O (R01213, EC 2.3.3.13). Catalysed by 2-isopropylmalate synthase: Halhy_5952.
(R)-Lactate <=> Pyruvate. (R)-Lactate + NAD+ <=> Pyruvate + NADH + H+ (R00704, EC 1.1.1.28). Catalysed by D-lactate dehydrogenase: Halhy_5661.
Phosphoenolpyruvate => Pyruvate. Nucleoside triphosphate + Pyruvate <=> NDP + Phosphoenolpyruvate (R02320, EC 2.7.1.40). Catalysed by pyruvate kinase: Halhy_5818, Halhy_3007.
Oxaloacetate <=> Phosphoenolpyruvate. GTP + Oxaloacetate <=> GDP + Phosphoenolpyruvate + CO2 (R00431, EC 4.1.1.32). Catalysed by phosphoenolpyruvate carboxykinase (GTP): Halhy_2322.
Oxaloacetate <=> Phosphoenolpyruvate. ITP + Oxaloacetate <=> IDP + Phosphoenolpyruvate + CO2 (R00726, EC 4.1.1.32). Catalysed by phosphoenolpyruvate carboxykinase (GTP): Halhy_2322.
(S)-Malate <=> Fumarate. (S)-Malate <=> Fumarate + H2O (R01082, EC 4.2.1.2). Catalysed by fumarate hydratase, class II: Halhy_1387.
(S)-Malate <=> Oxaloacetate. (S)-Malate + FAD <=> Oxaloacetate + FADH2 (R01257, EC 1.1.5.4). Catalysed by malate dehydrogenase (quinone): Halhy_4143.
(S)-Lactate => Acetate. (S)-Lactate + Oxygen <=> Acetate + CO2 + H2O (R00319, EC 1.13.12.4). Catalysed by lactate 2-monooxygenase: Halhy_0614.
Ethanol <=> Acetaldehyde. Ethanol + NADP+ <=> Acetaldehyde + NADPH + H+ (R00746, EC 1.1.1.2). Catalysed by alcohol dehydrogenase (NADP+): Halhy_3137.
Acetaldehyde <=> Acetate. Acetaldehyde + NAD+ + H2O <=> Acetate + NADH + H+ (R00710, EC 1.2.1.3). Catalysed by aldehyde dehydrogenase (NAD+): Halhy_4468.
Ethanol <=> Acetaldehyde. Ethanol + NAD+ <=> Acetaldehyde + NADH + H+ (R00754, EC 1.1.1.1). Catalysed by alcohol dehydrogenase: Halhy_5589.
(R)-S-Lactoylglutathione => (R)-Lactate. (R)-S-Lactoylglutathione + H2O <=> Glutathione + (R)-Lactate (R01736, EC 3.1.2.6). Catalysed by hydroxyacylglutathione hydrolase: Halhy_3645, Halhy_1959, Halhy_2341.
(R)-S-Lactoylglutathione <=> Methylglyoxal. (R)-S-Lactoylglutathione <=> Glutathione + Methylglyoxal (R02530, EC 4.4.1.5). Catalysed by lactoylglutathione lyase: Halhy_2352, Halhy_3974, Halhy_2206.

## Modules complete in this genome
Pyruvate oxidation, pyruvate => acetyl-CoA (M00307)
CAM (Crassulacean acid metabolism), light (M00169)
